KBase model GCF_000093065.1: Ubiquinone and other terpenoid-quinone biosynthesis
Organism: Candidatus Riesia pediculicola USDA
13 reactions and 6 genes.
The model file names no subsystems; reactions are grouped by the subsystem or pathway that their identifiers have in BiGG, VMH, KEGG or MetaCyc, so a group may be only a fragment of its pathway.

1. solanesyl-diphosphate:4-hydroxybenzoate nonaprenyltransferase (rxn05034_c0), EC 2.5.1.39
   4-Hydroxybenzoate + Solanesyl diphosphate ⇌ PPi + H+ + Nonaprenyl-4-hydroxybenzoate  (cytosol)
   Genes: RIEPE_RS02240

2. all-trans-octaprenyl-diphosphate:4-hydroxybenzoate 3-octaprenyltransferase (rxn03893_c0), EC 2.5.1.-, 2.5.1.39
   4-Hydroxybenzoate + Farnesylfarnesylgeraniol → PPi + H+ + 3-Octaprenyl-4-hydroxybenzoate  (cytosol)
   Genes: RIEPE_RS02240

3. 3-octaprenyl-4-hydroxybenzoate carboxy-lyase (rxn03393_c0), EC 4.1.1.-
   H+ + 3-Octaprenyl-4-hydroxybenzoate → CO2 + 2-Octaprenylphenol  (cytosol)
   Genes: RIEPE_RS02325 or RIEPE_RS02190

4. rxn03394 (rxn03394_c0), EC 1.14.13.-
   NADPH + O2 + H+ + 2-Octaprenylphenol → H2O + NADP + 2-Octaprenyl-6-hydroxyphenol  (cytosol)
   Genes: RIEPE_RS02330

5. S-adenosyl-L-methionine:3-(all-trans-octaprenyl)benzene-1,2-diol 2-O-methyltransferase (rxn03395_c0), EC 2.1.1.222
   S-Adenosyl-L-methionine + 2-Octaprenyl-6-hydroxyphenol ⇌ S-Adenosyl-homocysteine + H+ + 2-Octaprenyl-6-methoxyphenol  (cytosol)
   Genes: RIEPE_RS00300

6. 3-demethylubiquinone-9 3-o-methyltransferase (rxn11946_c0), EC 2.1.1.64
   S-Adenosyl-L-methionine + 2-Octaprenyl-3-methyl-5-hydroxy-6-methoxy-1,4-benzoquinone ⇌ S-Adenosyl-homocysteine + H+ + Ubiquinone-8  (cytosol)
   Genes: RIEPE_RS00300

7. rxn03397_c0, EC 2.1.1.201
   S-Adenosyl-L-methionine + 2-Octaprenyl-6-methoxy-1,4-benzoquinone → S-Adenosyl-homocysteine + H+ + 2-Octaprenyl-3-methyl-6-methoxy-1,4-benzoquinone  (cytosol)

8. 2-Octaprenyl-3-methyl-6-methoxy-1,4-benzoquinone ,NADPH2:oxygen oxidoreductase (rxn04139_c0), EC 1.14.13.-
   NADPH + O2 + H+ + 2-Octaprenyl-3-methyl-6-methoxy-1,4-benzoquinone → H2O + NADP + 2-Octaprenyl-3-methyl-5-hydroxy-6-methoxy-1,4-benzoquinone  (cytosol)
   Genes: RIEPE_RS00320

9. L-Tyrosine:2-oxoglutarate aminotransferase (rxn00527_c0), EC 2.6.1.1, 2.6.1.5, 2.6.1.57
   L-Glutamate + p-hydroxyphenylpyruvate → 2-Oxoglutarate + L-Tyrosine  (cytosol)

10. (1R,6R)-6-hydroxy-2-succinylcyclohexa-2,4-diene-1-carboxylate hydrolyase (2-succinylbenzoate-forming) (rxn02832_c0), EC 4.2.1.113
   SHCHC → H2O + Succinylbenzoate  (cytosol)

11. O-Succinylbenzoate:CoA ligase (AMP-forming) (rxn02831_c0), EC 6.2.1.26
   ATP + CoA + Succinylbenzoate → PPi + AMP + H+ + Succinylbenzoyl-CoA  (cytosol)

12. O-Succinylbenzoyl-CoA 1,4-dihydroxy-2-naphthoate-lyase (rxn02898_c0), EC 4.1.3.36
   Succinylbenzoyl-CoA → CoA + 1-4-Dihydroxy-2-naphthoate  (cytosol)

13. Chorismate hydroxymutase (rxn01258_c0), EC 5.4.4.2, 5.4.99.6
   Chorismate → Isochorismate  (cytosol)